Organism: Oceanites oceanicus. Proteins placed by automatic annotation (unreviewed entries).

Sub-pathway: (S)-allantoin from urate
Step 1 of 3: factor independent urate hydroxylase (EC 1.7.3.3). Genes: Uox (OCEOCE_R09081, A0A7K8TLE6)
  urate + O2 + H2O = 5-hydroxyisourate + H2O2 [RHEA:21368]

Pathway: urate degradation (purine metabolism) in Oceanites oceanicus.
